MapMan bin: Cellular respiration > oxidative phosphorylation > cytochrome c reductase complex > peptidase component MPP heterodimer > subunit beta
Species: Triticum aestivum
Database: MapMan bin assignment (PLAZA 5.0)
Identifier: 2.4.3.3.2
Parent bin: Cellular respiration > oxidative phosphorylation > cytochrome c reductase complex > peptidase component MPP heterodimer

Genes assigned to this bin (6):
- LOC123061741 (probable mitochondrial-processing peptidase subunit beta, mitochondrial)
- LOC123070376 (probable mitochondrial-processing peptidase subunit beta, mitochondrial)
- LOC123078833 (probable mitochondrial-processing peptidase subunit beta, mitochondrial)
- LOC123085064 (probable mitochondrial-processing peptidase subunit beta, mitochondrial)
- LOC123092990 (probable mitochondrial-processing peptidase subunit beta, mitochondrial)
- LOC123098263 (probable mitochondrial-processing peptidase subunit beta, mitochondrial)
